# Bacterial invasion of epithelial cells - Petromyzon marinus (sea lamprey)
KEGG pathway pmrn05100
Organism: Petromyzon marinus (sea lamprey) (Eukaryotes > Animals > other Vertebrates > Jawless fishes)
Projected from a reference pathway through KEGG orthologs, so not all of it need apply to this organism.
Class: Human Diseases > Infectious disease: bacterial

[Interactions and regulation (reference wiring, genes placed by orthology)]
116943828 [CTNNB1] is linked to 116941299 [CTNNA] (relation type not given).
MST1R/116947434 [MET] phosphorylates GAB1/116943629 [GAB1]/116953483 [GAB1].
GAB1/116943629 [GAB1]/116953483 [GAB1] activates PIK3CA/PIK3CD/116948911 [PIK3R1_2_3] and 116936853 [CRK] group (116936853 [CRK], 116937356 [CRK], 116939081 [CRK], 116942165 [CRK]).
PIK3CA/PIK3CD/116948911 [PIK3R1_2_3] activates CDC42.
CDC42 activates WASL/116952270 [WASL].
WASL/116952270 [WASL] activates ACTR2 group (ACTR2, ARPC4, ARPC3, ARPC2, 116940886 [ACTR3], 116945702 [ACTR3], 116957466 [ARPC5], 116946055 [ARPC1A_B], 116951514 [ARPC1A_B], 116954029 [ARPC1A_B]).
ACTR2 group activates 116946217 [ACTB_G1]/116951639 [ACTB_G1].
116936853 [CRK] group activates 116940448 [DOCK1]/116941304 [DOCK1].
116940448 [DOCK1]/116941304 [DOCK1] activates 116949553 [RAC1] group (116949553 [RAC1], 116950519 [RAC1], 116950520 [RAC1], 116954167 [RAC1]).
116945438 [CTTN] activates 116944896 [DNM1_3].
116946857 [FN1]/116954807 [FN1] activates 116938815 [ITGB1] group (116938815 [ITGB1], 116947052 [ITGB1], 116948677 [ITGB1], 116954784 [ITGB1]).
116938815 [ITGB1] group activates ILK.
ILK phosphorylates 116950087 [PXN].
116950087 [PXN] activates 116946217 [ACTB_G1]/116951639 [ACTB_G1].
ARHGEF26/116950449 [ARHGEF26] activates RHOG.
116942382 [RHOA] group (116942382 [RHOA], 116942383 [RHOA], 116947614 [RHOA], 116949440 [RHOA], 116951254 [RHOA], 116952246 [RHOA]) activates 116946217 [ACTB_G1]/116951639 [ACTB_G1].

[Genes]
PIK3CA (116938000): phosphatidylinositol 4,5-bisphosphate 3-kinase catalytic subunit alpha isoform [K00922; EC 2.7.1.153]
PIK3CD (116946949): phosphatidylinositol 4,5-bisphosphate 3-kinase catalytic subunit delta isoform [K00922; EC 2.7.1.153]
116944896: dynamin-1-like isoform X1 [K01528; EC 3.6.5.5]
116943828: catenin beta-1-like isoform X1 [K02105]
116948911: phosphatidylinositol 3-kinase regulatory subunit gamma-like isoform X1 [K02649]
116949553: ras-related C3 botulinum toxin substrate 1-like isoform X1 [K04392]
116950519: ras-related C3 botulinum toxin substrate 1 isoform X1 [K04392]
116950520: ras-related C3 botulinum toxin substrate 1-like [K04392]
116954167: ras-related C3 botulinum toxin substrate 1-like isoform X1 [K04392]
CDC42 (116950509): cell division control protein 42 homolog [K04393]
116936853: adapter molecule crk-like [K04438]
116937356: crk-like protein [K04438]
116939081: crk-like protein [K04438]
116942165: crk-like protein [K04438]
116942382: rho-related GTP-binding protein RhoA-D-like isoform X1 [K04513]
116942383: rho-related GTP-binding protein RhoA-D-like isoform X1 [K04513]
116947614: rho-related GTP-binding protein RhoA-D isoform X1 [K04513]
116949440: transforming protein RhoA-like [K04513]
116951254: transforming protein RhoA-like [K04513]
116952246: rho-related GTP-binding protein RhoC-like [K04513]
116937994: LOW QUALITY PROTEIN: clathrin light chain A-like [K04644]
116939229: clathrin heavy chain 1 isoform X1 [K04646]
116947434: hepatocyte growth factor receptor-like isoform X1 [K05099; EC 2.7.10.1]
MST1R (116952409): macrophage-stimulating protein receptor [K05099; EC 2.7.10.1]
116941299: catenin alpha [K05691]
116946217: actin, cytoplasmic 2-like [K05692]
116951639: actin, cytoplasmic type 5 [K05692]
116946857: fibronectin-like [K05717]
116954807: fibronectin-like isoform X1 [K05717]
116938815: integrin beta-1-like [K05719]
116947052: integrin beta-1-like [K05719]
116948677: integrin beta-1-like isoform X1 [K05719]
116954784: integrin beta-1-B-like isoform X1 [K05719]
116941705: focal adhesion kinase 1-like [K05725; EC 2.7.10.2]
116946622: focal adhesion kinase 1-like isoform X1 [K05725; EC 2.7.10.2]
116957466: actin-related protein 2/3 complex subunit 5-A-like [K05754]
ARPC4 (116949276): actin-related protein 2/3 complex subunit 4 [K05755]
ARPC3 (116944412): actin-related protein 2/3 complex subunit 3 isoform X1 [K05756]
116946055: actin-related protein 2/3 complex subunit 1A-like [K05757]
116951514: actin-related protein 2/3 complex subunit 1A-like [K05757]
116954029: actin-related protein 2/3 complex subunit 1A-like [K05757]
ARPC2 (116938534): actin-related protein 2/3 complex subunit 2 [K05758]
116950087: paxillin-like isoform X1 [K05760]
116945438: LOW QUALITY PROTEIN: hematopoietic lineage cell-specific protein-like [K06106]
ILK (116958321): integrin-linked protein kinase isoform X1 [K06272; EC 2.7.11.1]
CAV1 (116947524): caveolin-1 [K06278]
116952303: caveolin-3-like isoform X1 [K06278]
116950676: SHC-transforming protein 1 [K06279]
SHC1 (116953603): SHC-transforming protein 1 [K06279]
RHOG (116938010): rho-related GTP-binding protein RhoG isoform X1 [K07863]
GAB1 (116942864): GRB2-associated-binding protein 1 isoform X1 [K09593]
116943629: GRB2-associated-binding protein 1-like isoform X1 [K09593]
116953483: GRB2-associated-binding protein 1-like [K09593]
CAV2 (116947523): caveolin-2 [K12958]
116940448: dedicator of cytokinesis protein 1-like [K13708]
116941304: dedicator of cytokinesis protein 1-like [K13708]
MAD2L2 (116951901): mitotic spindle assembly checkpoint protein MAD2B [K13728]
ARHGEF26 (116946862): rho guanine nucleotide exchange factor 26 isoform X1 [K13744]
116950449: rho guanine nucleotide exchange factor 26-like [K13744]
116946088: neuronal-specific septin-3-like isoform X1 [K16938]
116949693: neuronal-specific septin-3-like isoform X1 [K16938]
116958370: septin-11-like isoform X1 [K16939]
116937530: septin-2-like isoform X1 [K16942]
116957571: septin-2B-like isoform X1 [K16942]
SEPTIN2 (116957775): septin-2 isoform X1 [K16942]
ACTR2 (116947707): actin-related protein 2 isoform X1 [K17260]
116940886: actin-related protein 3 [K18584]
116945702: actin-related protein 3-like [K18584]
WASL (116947408): neural Wiskott-Aldrich syndrome protein isoform X1 [K23612]
116952270: wiskott-Aldrich syndrome protein-like [K23612]
